Organism: Pseudomonas jilinensis. Proteins placed by automatic annotation (unreviewed entries).

Member: 6-carboxytetrahydropterin synthase (EC 4.1.2.50). Genes: queD (C2846_10225, A0A396RX59)
  7,8-dihydroneopterin 3'-triphosphate + H2O = 6-carboxy-5,6,7,8-tetrahydropterin + triphosphate + acetaldehyde + 2 H(+) [RHEA:27966]
Member: 7-carboxy-7-deazaguanine synthase (EC 4.3.99.3). Genes: queE (C2846_05200, A0A396S598)
  6-carboxy-5,6,7,8-tetrahydropterin + H(+) = 7-carboxy-7-carbaguanine + NH4(+) [RHEA:27974]
Member: 7-cyano-7-deazaguanine synthase (EC 6.3.4.20). Genes: queC (C2846_05205, A0A396RZ06)
  7-carboxy-7-carbaguanine + NH4(+) + 2 ATP = 7-cyano-7-carbaguanine + 2 AMP + 2 diphosphate + 2 H(+) [RHEA:27982]

Pathway: 7-cyano-7-deazaguanine biosynthesis (purine metabolism) in Pseudomonas jilinensis.
